A KEGG organism pathway
Organism: Legionella longbeachae (Prokaryotes > Bacteria > other Gammaproteobacteria > Legionella)
The steps and any description are KEGG's general ones. This genome's genes are matched to them by orthology.

Reaction sequence 1:
Step 1: beta-D-Glucose 6-phosphate => D-Glucono-1,5-lactone 6-phosphate. beta-D-Glucose 6-phosphate + NADP+ <=> D-Glucono-1,5-lactone 6-phosphate + NADPH + H+ (R02736, EC 1.1.1.363, 1.1.1.49). Catalysed by glucose-6-phosphate 1-dehydrogenase: zwf (LLO_2807).
Step 2: D-Glucono-1,5-lactone 6-phosphate => 6-Phospho-D-gluconate. D-Glucono-1,5-lactone 6-phosphate + H2O <=> 6-Phospho-D-gluconate (R02035, EC 3.1.1.31). Catalysed by 6-phosphogluconolactonase: pgl (LLO_2806).
Step 3: 6-Phospho-D-gluconate => 2-Dehydro-3-deoxy-6-phospho-D-gluconate. 6-Phospho-D-gluconate <=> 2-Dehydro-3-deoxy-6-phospho-D-gluconate + H2O (R02036, EC 4.2.1.12). Catalysed by phosphogluconate dehydratase: edd (LLO_2805).
Step 4: 2-Dehydro-3-deoxy-6-phospho-D-gluconate <=> D-Glyceraldehyde 3-phosphate + Pyruvate (R05605, EC 4.1.2.14). Catalysed by 2-dehydro-3-deoxyphosphogluconate aldolase / (4S)-4-hydroxy-2-oxoglutarate aldolase: LLO_1955, eda (LLO_2803).

Reaction sequence 2 (genes listed for only part of it):
Step 1: beta-D-Glucose 6-phosphate => D-Glucono-1,5-lactone 6-phosphate. Reaction R02736 (zwf), as in step 1 of reaction sequence 1. Alternatively: beta-D-Glucose 6-phosphate + NAD+ <=> D-Glucono-1,5-lactone 6-phosphate + NADH + H+ (R10907, EC 1.1.1.363). Catalysed by glucose-6-phosphate 1-dehydrogenase: zwf.
Step 2: D-Glucono-1,5-lactone 6-phosphate => 6-Phospho-D-gluconate. Reaction R02035 (pgl), as in step 2 of reaction sequence 1.
Step 3: 6-Phospho-D-gluconate => D-Ribulose 5-phosphate. Reaction R01528 or R10221. No gene is listed for this step.
Step 4: D-Ribulose 5-phosphate <=> D-Xylulose 5-phosphate (R01529, EC 5.1.3.1). Catalysed by ribulose-phosphate 3-epimerase: rpe (LLO_0610).
Step 5: From the product of step 3: D-Ribulose 5-phosphate <=> D-Ribose 5-phosphate. D-Ribose 5-phosphate <=> D-Ribulose 5-phosphate (R01056, EC 5.3.1.6). Catalysed by ribose 5-phosphate isomerase A: rpiA (LLO_3323); ribose 5-phosphate isomerase B: LLO_1562.
Step 6: D-Ribose 5-phosphate + D-Xylulose 5-phosphate <=> Sedoheptulose 7-phosphate + D-Glyceraldehyde 3-phosphate. Sedoheptulose 7-phosphate + D-Glyceraldehyde 3-phosphate <=> D-Ribose 5-phosphate + D-Xylulose 5-phosphate (R01641, EC 2.2.1.1). Catalysed by transketolase: tkt (LLO_3261).
Step 7: Sedoheptulose 7-phosphate + D-Glyceraldehyde 3-phosphate <=> D-Erythrose 4-phosphate + D-Fructose 6-phosphate. Reaction R08575. No gene is listed for this step.
Step 8: D-Erythrose 4-phosphate + D-Xylulose 5-phosphate <=> D-Fructose 6-phosphate + D-Glyceraldehyde 3-phosphate. D-Fructose 6-phosphate + D-Glyceraldehyde 3-phosphate <=> D-Erythrose 4-phosphate + D-Xylulose 5-phosphate (R01067, EC 2.2.1.1). Catalysed by transketolase: tkt.
Step 9: D-Fructose 6-phosphate <=> alpha-D-Glucose 6-phosphate. alpha-D-Glucose 6-phosphate <=> D-Fructose 6-phosphate (R13199, EC 5.3.1.9). Catalysed by glucose-6-phosphate isomerase: pgi (LLO_0884).
Step 10: alpha-D-Glucose 6-phosphate <=> beta-D-Glucose 6-phosphate (R02739, EC 5.3.1.9). Catalysed by glucose-6-phosphate isomerase: pgi.

Further reactions:
  D-Fructose 6-phosphate => D-Fructose 1,6-bisphosphate. ATP + D-Fructose 6-phosphate <=> ADP + D-Fructose 1,6-bisphosphate (R00756, EC 2.7.1.11). Catalysed by ATP-dependent phosphofructokinase / diphosphate-dependent phosphofructokinase: pfp (LLO_1234).
  D-Fructose 1,6-bisphosphate <=> D-Glyceraldehyde 3-phosphate. D-Fructose 1,6-bisphosphate <=> Glycerone phosphate + D-Glyceraldehyde 3-phosphate (R01068, EC 4.1.2.13). Catalysed by fructose-bisphosphate aldolase, class I: LLO_2717.
  D-Ribose 5-phosphate <=> 5-Phospho-alpha-D-ribose 1-diphosphate. ATP + D-Ribose 5-phosphate <=> AMP + 5-Phospho-alpha-D-ribose 1-diphosphate (R01049, EC 2.7.6.1). Catalysed by ribose-phosphate pyrophosphokinase: prs (LLO_0407), LLO_2199.
  D-Fructose 6-phosphate <=> D-Fructose 1,6-bisphosphate. Diphosphate + D-Fructose 6-phosphate <=> Orthophosphate + D-Fructose 1,6-bisphosphate (R00764, EC 2.7.1.90). Catalysed by ATP-dependent phosphofructokinase / diphosphate-dependent phosphofructokinase: pfp.
  alpha-D-Glucose 6-phosphate <=> beta-D-Fructose 6-phosphate (R02740, EC 5.3.1.9). Catalysed by glucose-6-phosphate isomerase: pgi.
  alpha-D-Ribose 1-phosphate <=> D-Ribose 5-phosphate (R01057, EC 5.4.2.2, 5.4.2.7). Catalysed by phosphopentomutase: deoB (LLO_2570); phosphomannomutase / phosphoglucomutase: algC (LLO_3061).
  beta-D-Glucose <=> D-Glucono-1,5-lactone. beta-D-Glucose + NAD+ <=> D-Glucono-1,5-lactone + NADH + H+ (R01520, EC 1.1.1.47). Catalysed by glucose 1-dehydrogenase: LLO_1657.
  beta-D-Glucose <=> D-Glucono-1,5-lactone. beta-D-Glucose + NADP+ <=> D-Glucono-1,5-lactone + NADPH + H+ (R01521, EC 1.1.1.47). Catalysed by glucose 1-dehydrogenase: LLO_1657.
  2-Deoxy-D-ribose 1-phosphate <=> 2-Deoxy-D-ribose 5-phosphate (R02749, EC 5.4.2.7). Catalysed by phosphopentomutase: deoB.
  2-Deoxy-D-ribose 5-phosphate <=> D-Glyceraldehyde 3-phosphate. 2-Deoxy-D-ribose 5-phosphate <=> D-Glyceraldehyde 3-phosphate + Acetaldehyde (R01066, EC 4.1.2.4). Catalysed by deoxyribose-phosphate aldolase: deoC (LLO_1786).

Name of this pathway: Pentose phosphate pathway - Legionella longbeachae
KEGG pathway llo00030
Class: Metabolism > Carbohydrate metabolism

The pentose phosphate pathway is a process of glucose turnover that produces NADPH as reducing equivalents and pentoses as essential parts of nucleotides. There are two different phases in the pathway. One is irreversible oxidative phase in which glucose-6P is converted to ribulose-5P by oxidative decarboxylation, and NADPH is generated. The other is reversible non-oxidative phase in which phosphorylated sugars are interconverted to generate xylulose-5P, ribulose-5P, and ribose-5P. Phosphoribosyl pyrophosphate (PRPP) formed from ribose-5P is an activated compound used in the biosynthesis of histidine and purine/pyrimidine nucleotides. This pathway map also shows the Entner-Doudoroff pathway where 6-P-gluconate is dehydrated and then cleaved into pyruvate and glyceraldehyde-3P.

Modules complete in this genome:
  PRPP biosynthesis, ribose-5P => PRPP (M00005)
  Entner-Doudoroff pathway, glucose-6P => glyceraldehyde-3P + pyruvate (M00008)
